EMBL GEMs Oleiphilus messinensis ME102: Citric Acid Cycle
Organism: Oleiphilus messinensis ME102
13 reactions and 17 genes.
The model file names no subsystems; reactions are grouped by the subsystem or pathway that their identifiers have in BiGG, VMH, KEGG or MetaCyc, so a group may be only a fragment of its pathway.

1. Oxoglutarate dehydrogenase (dihydrolipoamide S-succinyltransferase) (AKGDb), EC 2.3.1.61
   CoA + S Succinyldihydrolipoamide -> Succinyl-CoA + Dihydrolipoamide  (cytosol)
   Genes: WP_087462367.1

2. Succinyl-CoA synthetase (ADP-forming) (SUCOAS), EC 6.2.1.5
   ATP + CoA + Succinate <-> ADP + Phosphate + Succinyl-CoA  (cytosol)
   Genes: WP_087462363.1 and WP_087462364.1

3. Fumarase (FUM), EC 4.2.1.2
   Fumarate + H2O <-> L-Malate  (cytosol)
   Genes: WP_087463878.1 or WP_087464532.1

4. Malate dehydrogenase (MDH), EC 1.1.1.37
   L-Malate + NAD+ <-> H+ + NADH + Oxaloacetate  (cytosol)
   Genes: WP_087459524.1

5. Citrate synthase (CS), EC 2.3.3.3
   Acetyl-CoA + H2O + Oxaloacetate -> Citrate + CoA + H+  (cytosol)
   Genes: WP_087462373.1

6. Aconitase (ACONT), EC 4.2.1.3
   Citrate <-> Isocitrate  (cytosol)
   Genes: WP_087464441.1

7. Aconitase (half-reaction B, Isocitrate hydro-lyase) (ACONTb), EC 4.2.1.3
   Cis-Aconitate + H2O <-> Isocitrate  (cytosol)
   Genes: WP_087464441.1

8. Isocitrate dehydrogenase (NADP) (ICDHyr), EC 1.1.1.42
   Isocitrate + NADP+ <-> 2-Oxoglutarate + CO2 + NADPH  (cytosol)
   Genes: WP_087461158.1 or WP_087464161.1

9. 2-Oxogluterate dehydrogenase (AKGDH), EC 2.3.1.61
   2-Oxoglutarate + CoA + NAD+ -> CO2 + NADH + Succinyl-CoA  (cytosol)
   Genes: WP_087462366.1 and WP_087462367.1 and WP_087462368.1

10. Aconitase (half-reaction A, Citrate hydro-lyase) (ACONTa), EC 4.2.1.3
   Citrate <-> Cis-Aconitate + H2O  (cytosol)
   Genes: WP_087464441.1

11. Malate dehydrogenase (ubiquinone 8 as acceptor) (MDH2)
   L-Malate + Ubiquinone-8 -> Oxaloacetate + Ubiquinol-8  (cytosol)
   Genes: WP_087461667.1

12. Malate dehydrogenase (menaquinone 8 as acceptor) (MDH3)
   L-Malate + Menaquinone 8 -> Menaquinol 8 + Oxaloacetate  (cytosol)
   Genes: WP_087461667.1

13. Succinate dehydrogenase (SUCD1), EC 1.3.5.1
   FADH2 + Fumarate -> FAD + Succinate  (cytosol)
   Genes: WP_087462369.1 and WP_087462370.1 and WP_087462371.1 and WP_087462372.1